Organism: Plantactinospora BB1, genome GCF_003030385.1 (Actinomycetota); 2 of 27 orthologous groups of one pathway present.

- GspO, Type II secretion system/type IV prepilin peptidase GspO/PulO/PilD (COG1989): C6W10_RS30375 (WP_234361484.1, 262 aa), C6W10_RS31400 (WP_107264433.1, 258 aa)
- PilF, Type IV pilus assembly pilotin PilF, contains TPR repeats (COG3063): C6W10_RS04580 (WP_107256798.1, 1006 aa), C6W10_RS04755 (WP_107256850.1, 1045 aa), C6W10_RS13705 (WP_107258405.1, 405 aa), C6W10_RS27985 (WP_107261935.1, 876 aa)
Not found in this genome: EpsS (COG6003), FimT (COG4970), GspC (COG3031), GspD (COG1450), GspE (COG2804), GspF (COG1459), GspL (COG4972), GspM (COG3166), GspN (COG6001), GspO (COG2165), GspS (COG6002), ComE (COG4796), PulJ (COG4795), PilO (COG3167), FimV (COG3170), PilA (COG4969), PilE (COG4968), PilJ (COG6004), PilT (COG2805), PilV (COG4967), PilW (COG4966), PilX (COG4726), PilY1 (COG3419), PilX2 (COG6006), PilY2 (COG6005)

Pathway or system: Type II secretion/Type IV pili.
